Organism: Brachypodium distachyon
Source: BrachypodiumCyc table of 20230103 (computationally predicted pathway/genome database)

Reactions in order:
1. chorismate => isochorismate (EC 5.4.4.2)
   enzyme: isochorismate synthase, encoded by Bradi4g28670
2. H+ + isochorismate + 2-oxoglutarate => (1R,2S,5S,6S)-2-succinyl-5-enolpyruvyl-6-hydroxycyclohex-3-ene-1-carboxylate + CO2 (EC 2.2.1.9)
   enzyme: 2-succinyl-5-enolpyruvyl-6-hydroxy-3-cyclohexene-1-carboxylate synthase, encoded by Bradi3g47067
3. (1R,2S,5S,6S)-2-succinyl-5-enolpyruvyl-6-hydroxycyclohex-3-ene-1-carboxylate => (1R,6R)-6-hydroxy-2-succinylcyclohexa-2,4-diene-1-carboxylate + pyruvate (EC 4.2.99.20)
   enzyme: (1R,6R)-2-succinyl-6-hydroxy-2,4-cyclohexadiene-1-carboxylate synthase, encoded by Bradi3g47067
4. (1R,6R)-6-hydroxy-2-succinylcyclohexa-2,4-diene-1-carboxylate => 2-succinylbenzoate + H2O (EC 4.2.1.113)
   enzyme: o-succinylbenzoate synthase, encoded by Bradi3g47067
5. 2-succinylbenzoate + coenzyme A + ATP => 4-(2'-carboxyphenyl)-4-oxobutyryl-CoA + AMP + diphosphate (EC 6.2.1.26)
   enzyme: o-succinylbenzoate—CoA ligase, encoded by Bradi3g14330
6. H+ + 4-(2'-carboxyphenyl)-4-oxobutyryl-CoA => 1,4-dihydroxy-2-naphthoyl-CoA + H2O (EC 4.1.3.36)
   enzyme: 1,4-dihydroxy-2-naphthoyl-CoA synthase, encoded by Bradi2g45757
7. 1,4-dihydroxy-2-naphthoyl-CoA + H2O => H+ + 1,4-dihydroxy-2-naphthoate + coenzyme A (EC 3.1.2.28)
   enzyme: 1,4-dihydroxy-2-naphthoyl-CoA hydrolase, encoded by Bradi1g12080, Bradi2g36856, Bradi3g47067, Bradi4g00486

Genes (7): Bradi4g28670, Bradi3g47067, Bradi3g14330, Bradi2g45757, Bradi1g12080, Bradi2g36856, Bradi4g00486

Pathway name: 2-carboxy-1,4-naphthoquinol biosynthesis

Identifier: PWY-5837
Pathway class: 1,4-Dihydroxy-2-Naphthoate Biosynthesis
Part of: superpathway of phylloquinol biosynthesis
Linked pathways: 1,4-dihydroxy-2-naphthoate -> demethylmenaquinol-8 biosynthesis I
Evidence in the reference record: experimental

Summary (from the reference record of this pathway):
2-carboxy-1,4-naphthoquinol is a branch point metabolite leading to the biosynthesis of menaquinone (vitamin K2, in bacteria), phylloquinone (vitamin K1 in plants), and many plant pigments, including some two-ring naphthoquinones (such as lawsone and juglone) and the three-ring anthraquinones (such as alizarin and munjistin). These pigments are mostly found in Rubiaceae, where at least some of them are phytoalexins involved in plant defense. Many of these pigments were used as dyes since the early human history. The benzenoid ring (or A ring) of 1,4-dihydroxy-2-naphthoate is derived from chorismate, derived via the shikimate pathway. The quinone ring (or B ring) is formed by addition of 2-oxoglutarate.
